Glycogen biosynthesis in Budvicia aquatica

Class: Glycan biosynthesis. Proteins placed by automatic annotation (unreviewed entries).

Member: glucose-1-phosphate adenylyltransferase (EC 2.7.7.27). Genes: glgC (CRN84_13820, A0A2C6DPH5)
  alpha-D-glucose 1-phosphate + ATP + H(+) = ADP-alpha-D-glucose + diphosphate [RHEA:12120]
Member: starch synthase (EC 2.4.1.21). Genes: glgA (CRN84_13815, A0A2C6DNG2)
  [(1->4)-alpha-D-glucosyl](n) + ADP-alpha-D-glucose = [(1->4)-alpha-D-glucosyl](n+1) + ADP + H(+) [RHEA:18189]
Other members. Genes: glgB (CRN84_13830, A0A2C6DM89)
